ATCC31280 (hongzhonglu/AlphaGEM): Butanoate metabolism
Organism: Actinosynnema pretiosum
4 reactions and 20 genes.

- NADP + (S)-3-Hydroxybutyryl-CoA ⇌ H+ + NADPH + Acetoacetyl-CoA in the cytosol. (S)-3-Hydroxybutanoyl-CoA:NADP+ oxidoreductase (EC 1.1.1.157), encoded by (42197.4.peg.3360 or 42197.4.peg.3293 or 42197.4.peg.585 or 42197.4.peg.2155) or (42197.4.peg.3293 or 42197.4.peg.3360 or 42197.4.peg.585 or 42197.4.peg.2155).
- ACTN ⇌ (S)-Acetoin in the cytosol. Acetoin racemase (EC 5.1.2.4), encoded by 42197.4.peg.5399.
- H+ + NADH + Crotonyl-CoA → NAD + Butyryl-CoA in the cytosol. Butanoyl-CoA:(acceptor) 2,3-oxidoreductase (EC 1.3.1.44, 1.3.8.1), encoded by (42197.4.peg.4881 or 42197.4.peg.1569 or 42197.4.peg.3362 or 42197.4.peg.512 or 42197.4.peg.1599 or 42197.4.peg.3714) or (42197.4.peg.5756 or 42197.4.peg.5632 or 42197.4.peg.1568 or 42197.4.peg.6465 or 42197.4.peg.4420 or 42197.4.peg.3295 or 42197.4.peg.3000).
- NAD + (R)-3-Hydroxybutanoate ⇌ H+ + NADH + Acetoacetate in the cytosol. 3 Hydroxybutanoate NAD oxidoreductase (EC 1.1.1.30), encoded by 42197.4.peg.7149 or 42197.4.peg.1792.

Genes: 42197.4.peg.3360, 42197.4.peg.3293, 42197.4.peg.585, 42197.4.peg.2155, 42197.4.peg.5399, 42197.4.peg.4881, 42197.4.peg.1569, 42197.4.peg.3362, 42197.4.peg.512, 42197.4.peg.1599, 42197.4.peg.3714, 42197.4.peg.5756, 42197.4.peg.5632, 42197.4.peg.1568, 42197.4.peg.6465, 42197.4.peg.4420, 42197.4.peg.3295, 42197.4.peg.3000, 42197.4.peg.7149, 42197.4.peg.1792